A KEGG organism pathway
Organism: Leptolyngbya sp. NIES-3755 (Prokaryotes > Bacteria > Cyanobacteriota > Leptolyngbya)
Projected from a reference pathway through KEGG orthologs, so not all of it need apply to this organism.

## Reactions
  Daidzin => Daidzein. Daidzin + H2O <=> Daidzein + beta-D-Glucose (R13051, EC 3.2.1.21). Catalysed by beta-glucosidase: LEP3755_24770; beta-glucosidase: LEP3755_54850.
  Genistin => Genistein. Genistin + H2O <=> Genistein + beta-D-Glucose (R13052, EC 3.2.1.21). Catalysed by beta-glucosidase: LEP3755_24770; beta-glucosidase: LEP3755_54850.
  Isoquercitrin => Quercetin. Isoquercitrin + H2O <=> Quercetin + beta-D-Glucose (R13065, EC 3.2.1.21). Catalysed by beta-glucosidase: LEP3755_24770; beta-glucosidase: LEP3755_54850.
  Naringenin 7-O-beta-D-glucoside => Naringenin. Naringenin 7-O-beta-D-glucoside + H2O <=> Naringenin + beta-D-Glucose (R13081, EC 3.2.1.21). Catalysed by beta-glucosidase: LEP3755_24770; beta-glucosidase: LEP3755_54850.

This pathway is Degradation of flavonoids - Leptolyngbya sp. NIES-3755.
KEGG pathway len00946
Class: Metabolism > Biosynthesis of other secondary metabolites

Flavonoids are polyphenolic compounds with the C6-C3-C6 skeleton structure. Natural flavonoids, including their O-glycoside and C-glycoside forms, are synthesized as plant secondary metabolites and thus ubiquitously found in foods of plant origin. Because of the potential health benefits of dietary flavonoids, there has been much interest in characterizing the involvement of gut microbiome and identifying key metabolites and their interactions. For example, equol metabolized from soy products is known to have estrogenic activity.
